Ethylene biosynthesis from methionine

Organism: Oryza meridionalis
Source: Plant Reactome R-OME-1119334; GO: ethylene biosynthetic process (GO:0009693)

Inferred computationally, by protein orthology, from the curated rice pathway; names of forms and residue numbers follow that pathway's proteins.

Parent pathway: Ethylene biosynthesis and signaling

Steps in order:

1. Methionine adenosyltransferase
L-Met + ATP + H2O → AdoMet + Pi + PPi
Takes place in: cytosol
Catalyst: S-adenosylmethionine synthetases, methionine adenosyltransferase activity (EC 2.5.1.6)
Where:
  L-Met = L-methionine zwitterion
  AdoMet = S-adenosyl-L-methionine zwitterion
  S-adenosylmethionine synthetases = any of OMERI11G13900, OMERI05G15330
Follows, from another pathway: 5-methyltetrahydropteroyltriglutamate--homocysteine S-methyltransferase (in S-adenosyl-L-methionine cycle)
Leads to: step 2

2. 1-aminocyclopropane-1-carboxylate synthase
AdoMet → 5'-methylthioadenosine + 1-aminocyclopropane-1-carboxylate
Takes place in: cytosol
Catalyst: aminocyclopropane carboxylate synthetase, 1-aminocyclopropane-1-carboxylate synthase activity (EC 4.4.1.14)
Where:
  5'-methylthioadenosine = 5'-S-methyl-5'-thioadenosine
  1-aminocyclopropane-1-carboxylate = 1-aminocyclopropanecarboxylic acid
  aminocyclopropane carboxylate synthetase = any of OMERI04G18900, OMERI05G05730, OMERI05G10230, OMERI03G29450
Leads on, in another pathway, to: Methylthioadenosine nucleosidase (in Methionine salvage pathway)

Members (6): OMERI03G29450, OMERI04G18900, OMERI05G05730, OMERI05G10230, OMERI05G15330, OMERI11G13900